Carotenoid biosynthesis - Jannaschia sp. CCS1
KEGG pathway jan00906
Organism: Jannaschia sp. CCS1 (Prokaryotes > Bacteria > Alphaproteobacteria > Jannaschia)
Projected from a reference pathway through KEGG orthologs, so not all of it need apply to this organism.
Class: Metabolism > Metabolism of terpenoids and polyketides

[Lycopene biosynthesis, geranylgeranyl-PP => lycopene (module M00097, complete in this genome)]
1) Geranylgeranyl diphosphate => Prephytoene diphosphate. 2 Geranylgeranyl diphosphate <=> Diphosphate + Prephytoene diphosphate (R02065, EC 2.5.1.32). Catalysed by 15-cis-phytoene synthase: crtB (Jann_0142), Jann_1962.
2) Prephytoene diphosphate => 15-cis-Phytoene. Prephytoene diphosphate <=> Diphosphate + 15-cis-Phytoene (R04218, EC 2.5.1.32). Catalysed by 15-cis-phytoene synthase: crtB, Jann_1962.
3) 15-cis-Phytoene => 15,9'-dicis-Phytofluene. Reaction R09653. No gene is listed for this step.
4) 15,9'-dicis-Phytofluene => 9,15,9'-tricis-zeta-Carotene. Reaction R09654. No gene is listed for this step.
5) 9,15,9'-tricis-zeta-Carotene => 9,9'-dicis-zeta-Carotene. Reaction R09655. No gene is listed for this step.
6) 9,9'-dicis-zeta-Carotene => 7,9,9'-tricis-Neurosporene. Reaction R09656. No gene is listed for this step.
7) 7,9,9'-tricis-Neurosporene => 7,9,7',9'-tetracis-Lycopene. Reaction R09658. No gene is listed for this step.
8) 7,9,7',9'-tetracis-Lycopene => Lycopene. Reaction R07512. No gene is listed for this step.
9) From the product of step 2: 15-cis-Phytoene => all-trans-Phytofluene. 15-cis-Phytoene + Acceptor <=> all-trans-Phytofluene + Reduced acceptor (R09692, EC 1.3.99.28, 1.3.99.29, 1.3.99.31). Catalysed by phytoene desaturase: crtI (Jann_0143).
10) all-trans-Phytofluene => all-trans-zeta-Carotene. all-trans-Phytofluene + Acceptor <=> all-trans-zeta-Carotene + Reduced acceptor (R04787, EC 1.3.99.28, 1.3.99.29, 1.3.99.31). Catalysed by phytoene desaturase: crtI.
11) all-trans-zeta-Carotene => all-trans-Neurosporene. all-trans-zeta-Carotene + Reduced acceptor + Oxygen <=> all-trans-Neurosporene + 2 H2O + Acceptor (R04798, EC 1.3.99.26, 1.3.99.28, 1.3.99.31). Catalysed by phytoene desaturase: crtI.
12) all-trans-Neurosporene => Lycopene. all-trans-Neurosporene + Reduced acceptor + Oxygen <=> Lycopene + Acceptor + 2 H2O (R04800, EC 1.3.99.26, 1.3.99.31). Catalysed by phytoene desaturase: crtI.

[Spirilloxanthin biosynthesis, bacteria, lycopene => spirilloxanthin (module M01039, complete in this genome)]
1) Lycopene => 1-Hydroxy-1,2-dihydrolycopene. Lycopene + H2O <=> 1-Hydroxy-1,2-dihydrolycopene (R07519, EC 4.2.1.131). Catalysed by carotenoid 1,2-hydratase: crtC (Jann_0184).
2) 1-Hydroxy-1,2-dihydrolycopene => 3,4-Dehydrorhodopin. 1-Hydroxy-1,2-dihydrolycopene + Acceptor <=> 3,4-Dehydrorhodopin + Reduced acceptor (R07520, EC 1.3.99.27). Catalysed by 1-hydroxycarotenoid 3,4-desaturase: crtD (Jann_0183).
3) 3,4-Dehydrorhodopin => Anhydrorhodovibrin. 3,4-Dehydrorhodopin + S-Adenosyl-L-methionine <=> Anhydrorhodovibrin + S-Adenosyl-L-homocysteine (R07521, EC 2.1.1.210). Catalysed by demethylspheroidene O-methyltransferase: crtF (Jann_0181).
4) Anhydrorhodovibrin => Rhodovibrin. Anhydrorhodovibrin + H2O <=> Rhodovibrin (R07522, EC 4.2.1.131). Catalysed by carotenoid 1,2-hydratase: crtC.
5) Rhodovibrin <=> Hydroxyspirilloxanthin (R07523, EC 1.3.99.27). Catalysed by 1-hydroxycarotenoid 3,4-desaturase: crtD.
6) Hydroxyspirilloxanthin => Spirilloxanthin. Hydroxyspirilloxanthin + S-Adenosyl-L-methionine <=> Spirilloxanthin + S-Adenosyl-L-homocysteine (R07524, EC 2.1.1.210). Catalysed by demethylspheroidene O-methyltransferase: crtF.

[Further reactions]
- gamma-Carotene => 1'-Hydroxy-gamma-carotene. gamma-Carotene + H2O <=> 1'-Hydroxy-gamma-carotene (R07516, EC 4.2.1.131). Catalysed by carotenoid 1,2-hydratase: crtC.
- 1'-Hydroxy-1',2'-dihydro-beta,psi-caroten-4'-one => Thiothece-474. 1'-Hydroxy-1',2'-dihydro-beta,psi-caroten-4'-one + S-Adenosyl-L-methionine <=> Thiothece-474 + S-Adenosyl-L-homocysteine (R12753, EC 2.1.1.210). Catalysed by demethylspheroidene O-methyltransferase: crtF.
- Prephytoene diphosphate => 15-cis-Phytoene. Prephytoene diphosphate <=> all-trans-Phytoene + Diphosphate (R07270, EC 2.5.1.32). Catalysed by 15-cis-phytoene synthase: crtB, Jann_1962.
- all-trans-Neurosporene => Chloroxanthin. all-trans-Neurosporene + H2O <=> Chloroxanthin (R07532, EC 4.2.1.131). Catalysed by carotenoid 1,2-hydratase: crtC.
- Chloroxanthin => 3,4-Dihydrospheroidene. Chloroxanthin + S-Adenosyl-L-methionine <=> 3,4-Dihydrospheroidene + S-Adenosyl-L-homocysteine (R07533, EC 2.1.1.210). Catalysed by demethylspheroidene O-methyltransferase: crtF.
- Chloroxanthin <=> Demethylspheroidene (R07534, EC 1.3.99.27). Catalysed by 1-hydroxycarotenoid 3,4-desaturase: crtD.
- Demethylspheroidene => Spheroidene. Demethylspheroidene + S-Adenosyl-L-methionine <=> Spheroidene + S-Adenosyl-L-homocysteine (R07535, EC 2.1.1.210). Catalysed by demethylspheroidene O-methyltransferase: crtF.
- Spheroidene => Hydroxyspheroidene. Spheroidene + H2O <=> Hydroxyspheroidene (R07536, EC 4.2.1.131). Catalysed by carotenoid 1,2-hydratase: crtC.
- Hydroxyspheroidene => Hydroxyspheroidenone. Hydroxyspheroidene + 2 Oxygen + 4 Reduced ferredoxin + 4 H+ <=> Hydroxyspheroidenone + 3 H2O + 4 Oxidized ferredoxin (R07538, EC 1.14.15.9). Catalysed by spheroidene monooxygenase: crtA (Jann_0144).
- Spheroidene => Spheroidenone. Spheroidene + 2 Oxygen + 4 Reduced ferredoxin + 4 H+ <=> Spheroidenone + 3 H2O + 4 Oxidized ferredoxin (R07537, EC 1.14.15.9). Catalysed by spheroidene monooxygenase: crtA.
- Spheroidenone => Hydroxyspheroidenone. Spheroidenone + H2O <=> Hydroxyspheroidenone (R07539, EC 4.2.1.131). Catalysed by carotenoid 1,2-hydratase: crtC.
- 1-Hydroxy-1,2-dihydrolycopene => 3,4-Dihydroanhydrorhodovibrin. 1-Hydroxy-1,2-dihydrolycopene + S-Adenosyl-L-methionine <=> 3,4-Dihydroanhydrorhodovibrin + S-Adenosyl-L-homocysteine (R07527, EC 2.1.1.210). Catalysed by demethylspheroidene O-methyltransferase: crtF.
- 3,4-Dihydroanhydrorhodovibrin => 3',4'-Dihydrorhodovibrin. 3,4-Dihydroanhydrorhodovibrin + H2O <=> 3',4'-Dihydrorhodovibrin (R07528, EC 4.2.1.131). Catalysed by carotenoid 1,2-hydratase: crtC.
- 3',4'-Dihydrorhodovibrin => 3,4,3',4'-Tetrahydrospirilloxanthin. 3',4'-Dihydrorhodovibrin + S-Adenosyl-L-methionine <=> 3,4,3',4'-Tetrahydrospirilloxanthin + S-Adenosyl-L-homocysteine (R07529, EC 2.1.1.210). Catalysed by demethylspheroidene O-methyltransferase: crtF.
- Spirilloxanthin => 2-Ketospirilloxanthin. Spirilloxanthin + 2 Oxygen + 4 Reduced ferredoxin + 4 H+ <=> 2-Ketospirilloxanthin + 3 H2O + 4 Oxidized ferredoxin (R07525, EC 1.14.15.9). Catalysed by spheroidene monooxygenase: crtA.
- 2-Ketospirilloxanthin => 2,2'-Diketospirilloxanthin. 2-Ketospirilloxanthin + 2 Oxygen + 4 Reduced ferredoxin + 4 H+ <=> 2,2'-Diketospirilloxanthin + 3 H2O + 4 Oxidized ferredoxin (R07526, EC 1.14.15.9). Catalysed by spheroidene monooxygenase: crtA.
- Chlorobactene => Hydroxychlorobactene. Chlorobactene + H2O <=> Hydroxychlorobactene (R07543, EC 4.2.1.131). Catalysed by carotenoid 1,2-hydratase: crtC.
- 1'-Hydroxy-gamma-carotene <=> 1'-Hydroxytorulene (R07517, EC 1.14.99.-). Catalysed by 1-hydroxycarotenoid 3,4-desaturase: crtD.

[Compounds on the reference map, across all species]
Geranylgeranyl diphosphate; trans,trans-Farnesyl diphosphate; beta-Carotene; Prephytoene diphosphate; Presqualene diphosphate; all-trans-Phytoene; all-trans-Phytofluene; 15-cis-Phytoene; all-trans-zeta-Carotene; all-trans-Neurosporene; Lycopene; alpha-Carotene; beta-Zeacarotene; gamma-Carotene; Abscisate; Zeaxanthin; Antheraxanthin; Astaxanthin; Canthaxanthin; Capsanthin; Capsorubin; delta-Carotene; Zeinoxanthin; beta-Cryptoxanthin; Echinenone; Lutein; Neoxanthin; Neurosporaxanthin; Torulene; Violaxanthin; Strigol; Phaseic acid; 9'-cis-Neoxanthin; 9-cis-Violaxanthin; Xanthoxin; Xanthoxic acid; Abscisic aldehyde; Abscisic alcohol; 8'-Hydroxyabscisate; 9,9'-dicis-zeta-Carotene; 7,9,7',9'-tetracis-Lycopene; 1'-Hydroxy-gamma-carotene; 1'-Hydroxytorulene; 1'-Hydroxy-gamma-carotene glucoside; 1'-Hydroxy-gamma-carotene glucoside ester; 3,4-Dehydrolycopene; 3,4-Dehydrorhodopin; Anhydrorhodovibrin; Rhodovibrin; Hydroxyspirilloxanthin; Spirilloxanthin; 2-Ketospirilloxanthin; 2,2'-Diketospirilloxanthin; 3,4-Dihydroanhydrorhodovibrin; 3',4'-Dihydrorhodovibrin; 3,4,3',4'-Tetrahydrospirilloxanthin; Chloroxanthin; 3,4-Dihydrospheroidene; Demethylspheroidene; Spheroidene; Hydroxyspheroidene; Spheroidenone; Hydroxyspheroidenone; Chlorobactene; Hydroxychlorobactene; Hydroxychlorobactene glucoside; Hydroxychlorobactene glucoside ester; (2'S)-Deoxymyxol 2'-(2,4-di-O-methyl-alpha-L-fucoside); (3R,2'S)-Myxol 2'-(2,4-di-O-methyl-alpha-L-fucoside); (2'S)-Deoxymyxol 2'-alpha-L-fucoside; (3R,2'S)-Myxol 2'-alpha-L-fucoside; (3S,2'S)-4-Ketomyxol 2'-alpha-L-fucoside; Isorenieratene; 3'-Hydroxyechinenone; 3-Hydroxyechinenone; Phoenicoxanthin; Adonixanthin; Zeaxanthin diglucoside; Abscisic acid glucose ester; Dihydrophaseic acid; alpha-Cryptoxanthin; Thermocryptoxanthin; Thermozeaxanthin; Thermobiszeaxanthin; 4,4'-Diapophytoene; 4,4'-Diaponeurosporene; 4,4'-Diaponeurosporenic acid; Glucosyl-4,4'-diaponeurosporenoate; Staphyloxanthin; Rhodopinal; Rhodopinal glucoside; (2S,2'S)-Oscillol; (2S,2'S)-Oscillol 2,2'-di(alpha-L-fucoside); epsilon-Carotene; R.g.-Keto I; R.g.-Keto III; Thiothece-474; Okenone; Caloxanthin; Nostoxanthin; 7,8-Dihydro-beta-carotene; beta-Isorenieratene; Astaxanthin diester; Strigolactone ABC-rings; 5-Deoxystrigol; 7,9,9'-tricis-Neurosporene; 9,15,9'-tricis-zeta-Carotene; 15,9'-dicis-Phytofluene; 1-Hydroxy-1,2-dihydrolycopene; 4,4'-Diapolycopene; 4,4'-Diapolycopenedial; 4'-Apo-beta,psi-caroten-4'-al; 9-cis-beta-Carotene; 9-cis-10'-Apo-beta-carotenal; Carlactone; 4,4'-Diapolycopene-4,4'-dioate; Dihydroisopentenyldehydrorhodopin; Isopentenyldehydrorhodopin; Dihydrobisanhydrobacterioruberin; 1'-Hydroxy-1',2'-dihydro-beta,psi-caroten-4'-one; Bisanhydrobacterioruberin; Monoanhydrobacterioruberin; Bacterioruberin

[Modules complete in this genome]
- Lycopene biosynthesis, geranylgeranyl-PP => lycopene (M00097)
- Spirilloxanthin biosynthesis, bacteria, lycopene => spirilloxanthin (M01039)

[Related pathways]
- Terpenoid backbone biosynthesis
